# RNA processing > RNA modification > methylthiolation > tRNA methylthiotransferase

Organism: Oryza sativa ssp. japonica
Source: MapMan bin assignment (PLAZA 5.0)

Genes assigned to this bin (1):
- LOC4335891 (uncharacterized LOC4335891)

Identifier: 16.5.6.1
Parent bin: RNA processing > RNA modification > methylthiolation
